Pathway: Virion - Hepatitis viruses - Fusarium keratoplasticum
KEGG pathway fkr03272
Organism: Fusarium keratoplasticum (Eukaryotes > Fungi > Ascomycetes > Sordariomycetes)
Projected from a reference pathway through KEGG orthologs, so not all of it need apply to this organism.
Class: Genetic Information Processing > Information processing in viruses

Genes
NCS57_00676400: putative dipeptidyl-aminopeptidase
NCS57_00010300: PH-response regulator protein palA/prr-1 [K12200]
NCS57_00245700: hypothetical protein [K19476]
NCS57_00451500: hypothetical protein [K12197]
NCS57_00750900: hypothetical protein [K12194]
NCS57_00839100: hypothetical protein [K15053]
NCS57_00681000: hypothetical protein [K12196]
NCS57_00896100: hypothetical protein [K12183]
